# Amino acid metabolism > biosynthesis > glutamate family > glutamate-derived amino acids > gamma-aminobutyrate (GABA)

Organism: Daucus carota
Source: MapMan bin assignment (PLAZA 5.0)

Amino acid metabolism > biosynthesis > glutamate family > glutamate-derived amino acids > gamma-aminobutyrate (GABA) > glutamate decarboxylase (4):
DCAR_010207, DCAR_026838, DCAR_003413, DCAR_002639

Identifier: 4.1.1.1.3
Parent bin: Amino acid metabolism > biosynthesis > glutamate family > glutamate-derived amino acids
Child terms with annotated genes: Amino acid metabolism > biosynthesis > glutamate family > glutamate-derived amino acids > gamma-aminobutyrate (GABA) > glutamate decarboxylase (4)
